Pathway: Flagellar assembly - Flavobacterium cyclinae
KEGG pathway fcc02040
Organism: Flavobacterium cyclinae (Prokaryotes > Bacteria > Bacteroidota > Flavobacterium)
Genes are placed on KEGG's reference pathway by orthology. The organism may not use every step.
Class: Cellular Processes > Cell motility

## Genes
* LOS86_01090: OmpA family protein [K02557]
* LOS86_06105: OmpA family protein [K02557]
* LOS86_02755: sigma-70 family RNA polymerase sigma factor [K03086]
* rpoN (LOS86_01410): RNA polymerase factor sigma-54 [K03092]
